Pathway: Cysteine and methionine metabolism - Lactiplantibacillus pentosus
KEGG pathway lpg00270
Organism: Lactiplantibacillus pentosus (Prokaryotes > Bacteria > Bacilli > Lactiplantibacillus)
Derived from the reference map by orthology, which does not show that the pathway is active here.
Class: Metabolism > Amino acid metabolism

Cysteine and methionine are sulfur-containing amino acids. Cysteine is synthesized from serine through different pathways in different organism groups. In bacteria and plants, cysteine is converted from serine (via acetylserine) by transfer of hydrogen sulfide. In animals, methionine-derived homocysteine is used as sulfur source and its condensation product with serine (cystathionine) is converted to cysteine. Cysteine is metabolized to pyruvate in multiple routes. Methionine is an essential amino acid, which animals cannot synthesize. In bacteria and plants, methionine is synthesized from aspartate. S-Adenosylmethionine (SAM), synthesized from methionine and ATP, is a methyl group donor in many important transfer reactions including DNA methylation for regulation of gene expression. SAM may also be used to regenerate methionine in the methionine salvage pathway.

Cysteine biosynthesis, serine => cysteine (module M00021, complete in this genome)
1) L-Serine <=> O-Acetyl-L-serine. L-Serine + Acetyl-CoA <=> O-Acetyl-L-serine + CoA (R00586, EC 2.3.1.30). Catalysed by serine O-acetyltransferase: BB562_01130.
2) O-Acetyl-L-serine + Hydrogen sulfide => L-Cysteine. O-Acetyl-L-serine + Hydrogen sulfide <=> L-Cysteine + Acetate (R00897, EC 2.5.1.47). Catalysed by cysteine synthase: BB562_01140.

Methionine biosynthesis, aspartate => homoserine => methionine (module M00017, partly present)
1) L-Aspartate => 4-Phospho-L-aspartate. ATP + L-Aspartate <=> ADP + 4-Phospho-L-aspartate (R00480, EC 2.7.2.4). Catalysed by aspartate kinase: BB562_05975, BB562_12315.
2) 4-Phospho-L-aspartate => L-Aspartate 4-semialdehyde. L-Aspartate 4-semialdehyde + Orthophosphate + NADP+ <=> 4-Phospho-L-aspartate + NADPH + H+ (R02291, EC 1.2.1.11). Catalysed by aspartate-semialdehyde dehydrogenase: BB562_04815.
3) L-Aspartate 4-semialdehyde <=> L-Homoserine. L-Homoserine + NAD+ <=> L-Aspartate 4-semialdehyde + NADH + H+ (R01773, EC 1.1.1.3). Catalysed by homoserine dehydrogenase: BB562_05055, BB562_14145. Alternatively: L-Homoserine + NADP+ <=> L-Aspartate 4-semialdehyde + NADPH + H+ (R01775, EC 1.1.1.3). Catalysed by homoserine dehydrogenase: BB562_05055, BB562_14145.
4) L-Homoserine <=> O-Succinyl-L-homoserine. Succinyl-CoA + L-Homoserine <=> CoA + O-Succinyl-L-homoserine (R01777, EC 2.3.1.46). Catalysed by homoserine O-succinyltransferase/O-acetyltransferase: BB562_05045.
5) O-Succinyl-L-homoserine => L-Cystathionine. Reaction R03260. No gene is listed for this step.
6) From the product of step 3: L-Homoserine => O-Phospho-L-homoserine. ATP + L-Homoserine <=> ADP + O-Phospho-L-homoserine (R01771, EC 2.7.1.39). Catalysed by homoserine kinase: BB562_14140.
7) O-Phospho-L-homoserine => L-Cystathionine. Reaction R13363. No gene is listed for this step.
8) L-Cystathionine => L-Homocysteine. L-Cystathionine + H2O <=> L-Homocysteine + Ammonia + Pyruvate (R01286, EC 4.4.1.13). Catalysed by cysteine-S-conjugate beta-lyase: BB562_01135; cysteine-S-conjugate beta-lyase: BB562_03355, BB562_04030.
9) L-Homocysteine => L-Methionine. 5-Methyltetrahydrofolate + L-Homocysteine <=> Tetrahydrofolate + L-Methionine (R00946, EC 2.1.1.13). Catalysed by methionine synthase / methylenetetrahydrofolate reductase (NADH): BB562_10435. Alternatively: 5-Methyltetrahydropteroyltri-L-glutamate + L-Homocysteine <=> Tetrahydropteroyltri-L-glutamate + L-Methionine (R04405, EC 2.1.1.14). Catalysed by 5-methyltetrahydropteroyltriglutamate--homocysteine methyltransferase: BB562_10430.

Cysteine biosynthesis, methionine => cysteine (module M00609, partly present)
1) L-Methionine => S-Adenosyl-L-methionine. Orthophosphate + Diphosphate + S-Adenosyl-L-methionine <=> ATP + L-Methionine + H2O (R00177, EC 2.5.1.6). Catalysed by S-adenosylmethionine synthetase: BB562_10900.
2) S-Adenosyl-L-methionine => S-Adenosyl-L-homocysteine. Reaction R10404. No gene is listed for this step.
3) S-Adenosyl-L-homocysteine => S-Ribosyl-L-homocysteine. S-Adenosyl-L-homocysteine + H2O <=> S-Ribosyl-L-homocysteine + Adenine (R00194, EC 3.2.2.9). Catalysed by adenosylhomocysteine nucleosidase: BB562_06680.
4) S-Ribosyl-L-homocysteine => L-Homocysteine. S-Ribosyl-L-homocysteine <=> (S)-4,5-Dihydroxypentane-2,3-dione + L-Homocysteine (R01291, EC 4.4.1.21). Catalysed by S-ribosylhomocysteine lyase: BB562_13170.
5) L-Homocysteine => L-Cystathionine. Reaction R10305. No gene is listed for this step.
6) L-Cystathionine <=> L-Cysteine. Reaction R01001. No gene is listed for this step.

Further reactions
  5'-Methylthioadenosine => 5-Methylthio-D-ribose. 5'-Methylthioadenosine + H2O <=> Adenine + 5-Methylthio-D-ribose (R01401, EC 3.2.2.9). Catalysed by adenosylhomocysteine nucleosidase: BB562_06680.
  4-Methylthio-2-oxobutanoic acid <=> L-Methionine. L-Glutamine + 4-Methylthio-2-oxobutanoic acid <=> 2-Oxoglutaramate + L-Methionine (R12507, EC 2.6.1.117). Catalysed by L-glutamine---4-(methylsulfanyl)-2-oxobutanoate aminotransferase: BB562_01580.
  Methanethiol => L-Methionine. O-Acetyl-L-homoserine + Methanethiol <=> L-Methionine + Acetate (R00651, EC 2.5.1.49). Catalysed by O-acetylhomoserine (thiol)-lyase: BB562_05050.
  L-Homocysteine => L-Methionine. S-Methyl-L-methionine + L-Homocysteine <=> 2 L-Methionine (R11063, EC 2.1.1.10). Catalysed by homocysteine S-methyltransferase: BB562_10915.
  L-Homoserine => O-Acetyl-L-homoserine. Acetyl-CoA + L-Homoserine <=> CoA + O-Acetyl-L-homoserine (R01776, EC 2.3.1.31). Catalysed by homoserine O-succinyltransferase/O-acetyltransferase: BB562_05045.
  O-Acetyl-L-homoserine => L-Homocysteine. O-Acetyl-L-homoserine + Hydrogen sulfide <=> L-Homocysteine + Acetate (R01287, EC 2.5.1.49). Catalysed by O-acetylhomoserine (thiol)-lyase: BB562_05050.
  O-Acetyl-L-homoserine => L-Homocysteine. O-Acetyl-L-homoserine + Thiosulfate + Thioredoxin + H+ <=> L-Homocysteine + Sulfite + Thioredoxin disulfide + Acetate (R02026). Catalysed by O-acetylhomoserine (thiol)-lyase: BB562_05050.
  2-Oxobutanoate <=> (S)-2-Aminobutanoate. (S)-2-Aminobutanoate + 2-Oxoglutarate <=> 2-Oxobutanoate + L-Glutamate (R10991, EC 2.6.1.42). Catalysed by branched-chain amino acid aminotransferase: BB562_05605.
  (S)-2-Aminobutanoate => gamma-L-Glutamyl-L-2-aminobutyrate. ATP + L-Glutamate + (S)-2-Aminobutanoate <=> ADP + Orthophosphate + gamma-L-Glutamyl-L-2-aminobutyrate (R10993, EC 6.3.2.2). Catalysed by glutamate---cysteine ligase: BB562_05910.
  L-Cysteine <=> Pyruvate. L-Cysteine + H2O <=> Hydrogen sulfide + Pyruvate + Ammonia (R00782, EC 4.4.1.13). Catalysed by cysteine-S-conjugate beta-lyase: BB562_01135; cysteine-S-conjugate beta-lyase: BB562_03355, BB562_04030.
  Mercaptopyruvate => 3-Mercaptolactate. 3-Mercaptolactate + NAD+ <=> Mercaptopyruvate + NADH + H+ (R03104, EC 1.1.1.27). Catalysed by L-lactate dehydrogenase: BB562_01615, BB562_05765, BB562_11210, BB562_11800, BB562_14340.
  L-Cystine => Thiocysteine. L-Cystine + H2O <=> Pyruvate + Ammonia + Thiocysteine (R02408, EC 4.4.1.13). Catalysed by cysteine-S-conjugate beta-lyase: BB562_01135; cysteine-S-conjugate beta-lyase: BB562_03355, BB562_04030.
  L-Serine => Dehydroalanine. L-Serine <=> Dehydroalanine + H2O (R00590, EC 4.3.1.17). Catalysed by L-serine dehydratase: BB562_14520, BB562_14525.
  O-Phospho-L-serine <=> 3-Phosphonooxypyruvate. O-Phospho-L-serine + 2-Oxoglutarate <=> 3-Phosphonooxypyruvate + L-Glutamate (R04173, EC 2.6.1.52). Catalysed by phosphoserine aminotransferase: BB562_00870.
  3-Phosphonooxypyruvate <=> 3-Phospho-D-glycerate. 3-Phospho-D-glycerate + NAD+ <=> 3-Phosphonooxypyruvate + NADH + H+ (R01513, EC 1.1.1.95). Catalysed by D-3-phosphoglycerate dehydrogenase / 2-oxoglutarate reductase: BB562_00865.
  O-Phospho-L-serine => L-Cysteine. O-Phospho-L-serine + Hydrogen sulfide <=> L-Cysteine + Orthophosphate (R07274, EC 2.5.1.47). Catalysed by cysteine synthase: BB562_01140.
  L-Methionine S-oxide => L-Methionine. L-Methionine + Thioredoxin disulfide + H2O <=> L-Methionine S-oxide + Thioredoxin (R02025, EC 1.8.4.14). Catalysed by L-methionine (R)-S-oxide reductase: BB562_05890.

Modules complete in this genome
  Cysteine biosynthesis, serine => cysteine (M00021)
